480035.4 (emmamglass/ProbioticsAndWomensHealth): Arginine and proline metabolism
Organism: Nocardia wallacei
36 reactions and 66 genes.
The model file names no subsystems; reactions are grouped by the subsystem or pathway that their identifiers have in BiGG, VMH, KEGG or MetaCyc, so a group may be only a fragment of its pathway.
The model names genes by KEGG entries, such as nno:NONO_c70380. These are probably homologs, not this organism's own genes.

- trans-4-Hydroxy-L-proline + NAD ⇌ 3-Hydroxy-L-1-pyrroline-5-carboxylate + NADH + 2 H+ in the cytosol. HPROa (EC 1.5.1.2), encoded by nno:NONO_c70380.
- NADP + trans-4-Hydroxy-L-proline ⇌ NADPH + 2 H+ + 3-Hydroxy-L-1-pyrroline-5-carboxylate in the cytosol. L-hydroxyproline dehydrogenase (NADP) (EC 1.5.1.2), encoded by nno:NONO_c70380.
- 4-Guanidinobutanamide + H2O → 4-Guanidinobutanoate + NH3 in the cytosol. 4-Guanidinobutanamide amidohydrolase (EC 3.5.1.4), encoded by ntp:CRH09_02835 or nno:NONO_c65920 or stro:STRMOE7_00645 or ntp:CRH09_10935 or lagg:B0E33_10030 or kal:KALB_4325 or sacc:EYD13_08145 or plab:C6361_21200 or vei:Veis_0353.
- L-Arginine + H+ ⇌ Agmatine + CO2 in the cytosol. ARGDC (EC 4.1.1.19), encoded by nod:FOH10_13985.
- H2O + Agmatine → N-Carbamoylputrescine + NH3 in the cytosol. AGMATINE-DEIMINASE-RXN (EC 3.5.3.12), encoded by ntp:CRH09_00695.
- Urea + ATP + H2CO3 ⇌ ADP + Phosphate + H+ + Allophanate in the cytosol. Urea:carbon-dioxide ligase (ADP-forming) (EC 6.3.4.6), encoded by nod:FOH10_00890.
- Allophanate + H2O + 3 H+ → 2 CO2 + 2 NH3 in the cytosol. Urea-1-carboxylate amidohydrolase (EC 3.5.1.54), encoded by ndp:E2C04_14660 or pacr:FXN63_05835 or nod:FOH10_00885 or acb:A1S_1269.
- gamma-L-Glutamylputrescine + H2O + O2 → gamma-glutamyl-gamma-butyraldehyde + NH3 + H2O2 in the cytosol. rxn05124 (EC 1.4.3.-, 1.4.3.M3), encoded by btt:HD73_0482.
- (R)-Lipoic acid + 5-Aminopentanoate ⇌ D-Proline + Dihydrolipoate in the cytosol. 5-Aminopentanoate:lipoate oxidoreductase (cyclizing) (EC 1.21.4.1), encoded by ncy:NOCYR_3347 or sro:Sros_4248 or mnv:MNVI_41590 or mxe:MYXE_03370 or rrt:4535765_04368 or nod:FOH10_29370 or sbh:SBI_01547 or mdu:MDUV_00200.
- O2 + D-Proline → 1-Pyrroline-2-carboxylate + H2O2 in the cytosol. D-Proline:oxygen oxidoreductase (deaminating) (EC 1.4.3.3), encoded by nah:F5544_20745.
- 4-Hydroxy-L-glutamate + NADH + 2 H+ ⇌ L-4-Hydroxyglutamatesemialdehyde + H2O + NAD in the cytosol. L-erythro-4-Hydroxyglutamate:NAD+ oxidoreductase (EC 1.5.1.12, 1.5.99.8), encoded by psl:Psta_0870 or ntp:CRH09_12740.
- cis-4-Hydroxy-D-proline + O2 → 1-Pyrroline-4-hydroxy-2-carboxylate + H2O2 + H+ in the cytosol. cis-4-Hydroxy-D-proline:oxygen oxidoreductase (deaminating) (EC 1.4.3.3), encoded by nah:F5544_20745.
- 2-Oxoglutarate + N-Acetylornithine ⇌ L-Glutamate + 2-Acetamido-5-oxopentanoate in the cytosol. 2-N-acetyl-L-ornithine:2-oxoglutarate 5-aminotransferase (EC 2.6.1.11), encoded by nno:NONO_c25420.
- N-Acetylornithine + L-Glutamate ⇌ Ornithine + N-Acetyl-L-glutamate in the cytosol. 2-N-acetyl-L-ornithine:L-glutamate N-acetyltransferase (EC 2.3.1.35), encoded by nod:FOH10_09530.
- Ornithine + Carbamoylphosphate → Citrulline + Phosphate + H+ in the cytosol. Carbamoyl-phosphate:L-ornithine carbamoyltransferase (EC 2.1.3.3), encoded by nno:NONO_c25430 or rgn:RGna_12855.
- Ornithine → L-Proline + NH3 in the cytosol. L-Ornithine Ammonia-Lyase (Cyclizing; L-Proline-Forming) (EC 4.3.1.12), encoded by car:cauri_1343 or nfa:NFA_48620.
- NADP + L-Proline ⇌ NADPH + 1-Pyrroline-5-carboxylate + 2 H+ in the cytosol. 1-pyrroline-5-carboxylate reductase (EC 1.5.1.2), encoded by nno:NONO_c70380.
- NAD + L-Proline ⇌ NADH + 2 H+ + 1-Pyrroline-5-carboxylate in the cytosol. 1-pyrroline-5-carboxylate reductase (EC 1.5.1.2), encoded by nno:NONO_c70380.
- L-Proline → D-Proline in the cytosol. Proline Racemase (EC 5.1.1.4), encoded by hdi:HDIA_0807 or apra:G3A50_21160.
- Ornithine + H+ → CO2 + Putrescine in the cytosol. Ornithine Decarboxylase (EC 4.1.1.17), encoded by ntp:CRH09_24725.
- Putrescine + Acetyl-CoA → N-Acetylputrescine + CoA + H+ in the cytosol. Acetyl-Coa:Putrescine N-Acetyltransferase (EC 2.3.1.57), encoded by hall:LC1Hm_2442 or hmu:Hmuk_3105.
- H2O + O2 + N-Acetylputrescine → NH3 + H2O2 + N4-Acetylaminobutanal in the cytosol. N-Acetylputrescine:oxygen (EC 1.4.3.4), encoded by nah:F5544_37160.
- N4-Acetylaminobutanal + H2O + NAD ⇌ 4-Acetamidobutanoate + NADH + 2 H+ in the cytosol. N4-Acetylaminobutanal:NAD+ oxidoreductase (EC 1.2.1.3), encoded by nno:NONO_c42850 or ntp:CRH09_06500 or nsl:BOX37_18225 or nno:NONO_c20240 or reu:Reut_A1842 or mgo:AFA91_08340.
- Pyruvate + Putrescine ⇌ L-Alanine + 4-Aminobutanal in the cytosol. putrescine:pyruvate aminotransferase (EC 2.6.1.-, 2.6.1.113, 2.6.1.29), encoded by ntp:CRH09_24800.
- 4-Aminobutanal + H2O + NADP ⇌ GABA + NADPH + 2 H+ in the cytosol. 4-Aminobutyraldehyde:NAD+ oxidoreductase (EC 1.2.1.3), encoded by nno:NONO_c42850 or ntp:CRH09_06500 or nsl:BOX37_18225 or nno:NONO_c20240 or reu:Reut_A1842 or mgo:AFA91_08340.
- H2O + NAD + 4-Aminobutanal ⇌ NADH + 2 H+ + GABA in the cytosol. 1-pyrroline dehydrogenase (EC 1.2.1.-, 1.2.1.19, 1.2.1.3), encoded by nno:NONO_c42850 or ntp:CRH09_06500 or nsl:BOX37_18225 or nno:NONO_c20240 or reu:Reut_A1842 or mgo:AFA91_08340.
- ATP + N-Acetyl-L-glutamate ⇌ ADP + n-acetylglutamyl-phosphate in the cytosol. ACETYLGLUTKIN-RXN (EC 2.7.2.8), encoded by nno:NONO_c25410.
- n-acetylglutamyl-phosphate + NADPH + H+ ⇌ 2-Acetamido-5-oxopentanoate + NADP + Phosphate in the cytosol. N-Acetyl-G-Glutamyl-Phosphate Reductase, Irreversible, Mitochondrial (EC 1.2.1.38), encoded by ntp:CRH09_13615.
- Acetyl-CoA + L-Glutamate → CoA + H+ + N-Acetyl-L-glutamate in the cytosol. Amino-Acid N-Acetyltransferase (EC 2.3.1.1), encoded by nod:FOH10_09530 or gta:BCM27_03375 or ntp:CRH09_37605 or rsb:RS694_14010 or acp:A2cp1_1084 or ami:Amir_0769 or cfi:Celf_2750 or nno:NONO_c54170 or celz:E5225_12325.
- H2O + NAD + L-Glutamate5-semialdehyde ⇌ NADH + L-Glutamate + 2 H+ in the cytosol. L-Glutamate 5-semialdehyde:NAD+ oxidoreductase (EC 1.2.1.88, 1.5.1.12), encoded by psl:Psta_0870 or ntp:CRH09_12740.
- (2S,4R)-2-amino-4-hydroxypentanedioate + 2-Oxoglutarate ⇌ (2R)-2-hydroxy-4-oxopentanedioate + L-Glutamate in the cytosol. L-erythro-4-Hydroxyglutamate:2-oxoglutarate aminotransferase (EC 2.6.1.1, 2.6.1.23), encoded by pmut:DPM13_18890 or pdl:Pyrde_0918.
- ATP + L-Glutamate ⇌ ADP + L-Glutamyl 5-phosphate in the cytosol. ATP-L-glutamate 5-phosphotransferase (EC 2.7.2.11), encoded by ntp:CRH09_10110.
- L-Glutamyl 5-phosphate + NADPH + H+ → L-Glutamate5-semialdehyde + NADP + Phosphate in the cytosol. Glutamate-5-Semialdehyde Dehydrogenase, Glyoxysome (EC 1.2.1.41), encoded by nbr:O3I_009245.
- Creatinine + H2O ⇌ Creatine in the cytosol. Creatinine amidohydrolase (EC 3.5.2.10), encoded by ase:ACPL_6043 or pmad:BAY61_05990.
- H2O + H+ + Creatinine ⇌ N-Methylhydantoin + NH3 in the cytosol. Creatinine iminohydrolase (EC 3.5.4.1, 3.5.4.21), encoded by sfa:Sfla_2548.
- H2O + L-Arginine → NH3 + Citrulline in the cytosol. ARGININE-DEIMINASE-RXN (EC 3.5.3.6), encoded by ntp:CRH09_34830.